Clusters of the STRING functional association network
Organism: Streptomyces tsukubensis

Mixed, incl. Mitochondrial biogenesis AIM24, and Domain of unknown function (DUF3817): OON81261.1, OON81262.1, OON81263.1, OON81264.1, OON81265.1, OON79582.1, OON79583.1, OON79584.1, OON79585.1, OON79586.1, OON79587.1, OON79589.1, OON77612.1, OON77722.1, OON77613.1, OON77713.1, OON71743.1, OON71757.1, OON71750.1, OON71751.1
Mixed, incl. Mitochondrial biogenesis AIM24, and Domain of unknown function (DUF3817): OON79582.1, OON79583.1, OON79584.1, OON79585.1, OON79586.1, OON79587.1, OON79589.1, OON77612.1, OON77722.1, OON77613.1, OON77713.1
Mitochondrial biogenesis AIM24, and MTH1187/YkoF-like: OON79582.1, OON79583.1, OON79584.1, OON79585.1, OON79586.1, OON79587.1
Mixed, incl. Lon protease, N-terminal domain, and Ubiquitin-activating enzyme: OON81265.1, OON71743.1, OON71757.1, OON71750.1, OON71751.1
Mixed, incl. Gdt1 family, and Cell motility: OON81289.1, OON81290.1, OON81293.1, OON78447.1, OON76690.1
Mixed, incl. aminoacyl-tRNA hydrolase activity, and Peptidase S33 tripeptidyl aminopeptidase-like, C-terminal: OON80594.1, OON80596.1, OON80597.1, OON80598.1, OON80704.1, OON80600.1, OON75974.1, OON75975.1, OON75409.1, OON75379.1
Mixed, incl. aminoacyl-tRNA hydrolase activity, and Peptidase S33 tripeptidyl aminopeptidase-like, C-terminal: OON80596.1, OON80597.1, OON80598.1, OON80704.1, OON80600.1
Oxidoreductase activity, acting on the CH-NH2 group of donors, NAD or NADP as acceptor, and Dehydratase family: OON82794.1, OON82154.1, OON81396.1, OON75621.1, OON71729.1
Mixed, incl. RNA polymerase sigma-70 like, and Putative zinc-finger: OON83014.1, OON82240.1, OON82241.1, OON82246.1, OON81902.1, OON81600.1, OON81601.1, OON81240.1, OON81241.1, OON81477.1, OON81301.1, OON81302.1, OON81303.1, OON81002.1, OON81003.1, OON81004.1, OON81150.1, OON80948.1, OON80769.1, OON80770.1, OON80590.1, OON80700.1, B1H18_12095, OON79194.1, OON78341.1, OON78342.1, OON78482.1, OON77039.1, OON76192.1, OON76193.1, OON76194.1, OON76195.1, OON75932.1, OON75933.1, OON74953.1, OON74871.1, OON74872.1, OON74364.1, OON74390.1, OON74435.1, OON74180.1, OON72718.1, OON72722.1, B1H18_28765, OON72660.1, OON72614.1, OON72661.1, OON72615.1, OON72616.1, OON72622.1, OON72238.1, OON71654.1, OON71359.1
Mixed, incl. RNA polymerase sigma-70 like, and Putative zinc-finger: OON83014.1, OON82240.1, OON82241.1, OON82246.1, OON81240.1, OON81241.1, OON81477.1, OON81301.1, OON81302.1, OON81303.1, OON81002.1, OON81003.1, OON81004.1, OON81150.1, OON80948.1, OON80769.1, OON80770.1, OON80590.1, OON80700.1, OON79194.1, OON78341.1, OON78342.1, OON78482.1, OON77039.1, OON75932.1, OON75933.1, OON74953.1, OON74871.1, OON74872.1, OON74364.1, OON74390.1, OON74435.1, OON74180.1, OON72718.1, B1H18_28765, OON72660.1, OON72614.1, OON72661.1, OON72615.1, OON72616.1, OON72622.1, OON72238.1, OON71654.1, OON71359.1
RNA polymerase sigma-70 like, and Putative zinc-finger: OON83014.1, OON82240.1, OON82241.1, OON82246.1, OON81240.1, OON81241.1, OON81477.1, OON81301.1, OON81302.1, OON81303.1, OON81150.1, OON80590.1, OON80700.1, OON79194.1, OON78341.1, OON78342.1, OON78482.1, OON77039.1, OON75932.1, OON75933.1, OON74364.1, OON74390.1, OON74435.1, OON74180.1, OON72718.1, B1H18_28765, OON72660.1, OON72614.1, OON72661.1, OON72615.1, OON72616.1, OON72622.1, OON72238.1, OON71654.1, OON71359.1
RNA polymerase sigma-70 like, and Putative zinc-finger: OON83014.1, OON82240.1, OON82241.1, OON82246.1, OON81240.1, OON81241.1, OON81477.1, OON81301.1, OON81302.1, OON81303.1, OON81150.1, OON80590.1, OON80700.1, OON79194.1, OON78341.1, OON78342.1, OON78482.1, OON77039.1, OON75932.1, OON75933.1, OON74364.1, OON74390.1, OON74435.1, OON74180.1, OON72718.1, B1H18_28765, OON72238.1, OON71654.1, OON71359.1
RNA polymerase sigma-70 like, and Putative zinc-finger: OON83014.1, OON82240.1, OON82241.1, OON82246.1, OON81240.1, OON81241.1, OON81150.1, OON80590.1, OON80700.1, OON79194.1, OON78341.1, OON78342.1, OON78482.1, OON77039.1, OON74364.1, OON74390.1, OON74435.1, OON74180.1, OON72718.1, B1H18_28765, OON72238.1, OON71654.1, OON71359.1
RNA polymerase sigma-70 like, and Putative zinc-finger: OON82240.1, OON82241.1, OON82246.1, OON81240.1, OON81241.1, OON79194.1, OON78341.1, OON78342.1, OON78482.1, OON74364.1, OON74390.1, OON74435.1, OON74180.1, OON72718.1, OON72238.1, OON71654.1, OON71359.1
RNA polymerase sigma-70 like: OON81240.1, OON81241.1, OON79194.1, OON78341.1, OON78342.1, OON78482.1, OON74364.1, OON74180.1, OON72718.1, OON71654.1, OON71359.1
Mixed, incl. RNA polymerase sigma factor 70, ECF, conserved site, and Detection of stimulus: OON81240.1, OON81241.1, OON74180.1, OON72718.1, OON71654.1, OON71359.1
RNA polymerase sigma-E factor, actinobacteria, and Sigma-70, region 4: OON79194.1, OON78341.1, OON78342.1, OON78482.1, OON74364.1
Mixed, incl. DNA condensation, and Putative stress-induced transcription regulator: OON72660.1, OON72661.1, OON72615.1, OON72616.1, OON72622.1
Mixed, incl. YbaB/EbfC DNA-binding family, and RNA polymerase sigma-E factor, actinobacteria: OON81002.1, OON81003.1, OON81004.1, OON74953.1, OON74871.1, OON74872.1
Pyruvate, and Malic oxidoreductase: pckG, OON80969.1, OON80645.1, OON80019.1, OON77656.1, OON77702.1, OON76671.1, ppc, OON73845.1, OON72621.1
Mixed, incl. Sortase F, and Polyphosphate kinase complex: OON81902.1, OON81600.1, OON81601.1, OON76192.1, OON76193.1, OON76194.1, OON76195.1
Pyruvate dehydrogenase activity, and Thiamine pyrophosphate enzyme, central domain: OON80645.1, OON77656.1, OON77702.1, OON76671.1, OON73845.1
Mostly uncharacterized, incl. Oxidoreductase family, NAD-binding Rossmann fold, and Mycolic acid cyclopropane synthase: OON82606.1, OON82989.1, OON82694.1, OON83010.1, OON82711.1, OON82712.1, OON82713.1, OON82715.1, OON82716.1, OON82242.1, OON82243.1, OON82244.1, OON82428.1, B1H18_04205, OON81200.1, OON81201.1, OON81202.1, OON81203.1, OON80800.1, OON80809.1, OON78885.1, OON78088.1, OON77693.1, OON77695.1, OON77696.1, B1H18_18435, OON76187.1, OON76211.1, OON76188.1, OON76189.1, OON76190.1, OON76191.1, OON76212.1, OON73294.1, OON72720.1, OON72355.1, OON72332.1
Mostly uncharacterized, incl. Oxidoreductase family, NAD-binding Rossmann fold, and Mycolic acid cyclopropane synthase: OON82606.1, OON82989.1, OON82694.1, OON83010.1, OON82711.1, OON82712.1, OON82713.1, OON82715.1, OON82716.1, OON82242.1, OON82243.1, OON82244.1, OON82428.1, B1H18_04205, OON78885.1, OON78088.1, OON76187.1, OON76211.1, OON76188.1, OON76189.1, OON76190.1, OON76191.1, OON76212.1, OON73294.1, OON72720.1, OON72355.1, OON72332.1
Mixed, incl. Mycolic acid cyclopropane synthase, and Sugar (and other) transporter: OON82606.1, OON82242.1, OON82243.1, OON82244.1, OON82428.1, B1H18_04205, OON78885.1, OON78088.1, OON76187.1, OON76211.1, OON76188.1, OON76189.1, OON76190.1, OON76191.1, OON76212.1
Mixed, incl. GDP-mannose 4,6 dehydratase, and Oxidoreductase molybdopterin binding domain: OON76187.1, OON76211.1, OON76188.1, OON76189.1, OON76190.1, OON76191.1, OON76212.1
Mycolic acid cyclopropane synthase, and Steroid biosynthesis: OON82242.1, OON82243.1, OON82244.1, OON82428.1, B1H18_04205
Mixed, incl. Oxidoreductase family, NAD-binding Rossmann fold, and Trypsin: OON82989.1, OON82694.1, OON83010.1, OON82711.1, OON82712.1, OON82713.1, OON82715.1, OON82716.1, OON73294.1, OON72720.1
Oxidoreductase family, NAD-binding Rossmann fold, and L-glutamine aminotransferase activity: OON82711.1, OON82712.1, OON82713.1, OON82715.1, OON82716.1
Mixed, incl. Putative adhesin, and Radical SAM, alpha/beta horseshoe: OON81200.1, OON81201.1, OON81202.1, OON81203.1, OON80800.1, OON80809.1
Mixed, incl. LysR, substrate-binding, and Tetracyclin repressor-like, C-terminal domain: OON82624.1, OON82700.1, OON82759.1, OON82842.1, OON82868.1, OON82869.1, OON82233.1, OON81642.1, OON81676.1, OON81732.1, OON81733.1, OON81969.1, OON81291.1, OON81475.1, OON81120.1, OON81130.1, OON80564.1, OON80678.1, OON80162.1, OON80161.1, OON79591.1, OON79633.1, OON79237.1, OON78887.1, OON78054.1, OON77716.1, OON77717.1, B1H18_19710, B1H18_20205, OON75382.1, OON75410.1, OON75383.1, OON75385.1, OON75386.1, OON75177.1, OON74929.1, OON74370.1, OON74371.1, OON74430.1, OON74246.1, OON74183.1, OON74184.1, OON72633.1, OON72454.1, OON72335.1, B1H18_30260, OON72104.1, OON72110.1, OON72081.1, OON72059.1, OON72070.1, OON72071.1, OON71933.1
LysR, substrate-binding, and Tetracyclin repressor-like, C-terminal domain: OON82700.1, OON82868.1, OON82869.1, OON82233.1, OON81642.1, OON81676.1, OON81732.1, OON81733.1, OON81969.1, OON81120.1, OON81130.1, OON80564.1, OON80678.1, OON80162.1, OON80161.1, OON79591.1, OON79633.1, OON79237.1, OON78887.1, OON78054.1, OON77716.1, OON77717.1, B1H18_19710, OON75177.1, OON74370.1, OON74371.1, OON74430.1, OON74246.1, OON74183.1, OON74184.1, OON72454.1, OON72335.1, B1H18_30260, OON72104.1, OON72110.1, OON72059.1, OON71933.1
LysR, substrate-binding: OON82700.1, OON82233.1, OON81642.1, OON81969.1, OON81120.1, OON81130.1, OON80564.1, OON79237.1, OON78054.1, B1H18_19710, OON74370.1, OON74371.1, OON74430.1, OON74246.1, OON74183.1, OON74184.1, OON72454.1, OON72335.1, B1H18_30260, OON71933.1
LysR, substrate-binding: OON82700.1, OON82233.1, OON81642.1, OON81969.1, OON81120.1, OON81130.1, OON80564.1, OON79237.1, OON78054.1, B1H18_19710, OON72454.1, OON72335.1, B1H18_30260, OON71933.1
LysR, substrate-binding: OON81642.1, OON81969.1, OON81120.1, OON81130.1, OON80564.1, B1H18_19710, OON72454.1, OON72335.1
LysR, substrate-binding: OON82700.1, OON82233.1, OON79237.1, OON78054.1, B1H18_30260, OON71933.1
Tetracyclin repressor-like, C-terminal domain, and Nitroreductase: OON81676.1, OON81732.1, OON81733.1, OON80678.1, OON80162.1, OON80161.1, OON79591.1, OON79633.1, OON78887.1, OON77716.1, OON77717.1, OON75177.1, OON72104.1, OON72110.1, OON72059.1
Tetracyclin repressor-like, C-terminal domain: OON81676.1, OON80678.1, OON79633.1, OON78887.1, OON75177.1, OON72104.1, OON72110.1
DNA-binding HTH domain, TetR-type, and Haloacid dehalogenase-like hydrolase: OON82624.1, OON82759.1, OON82842.1, OON81291.1, OON81475.1, B1H18_20205, OON75382.1, OON75410.1, OON75383.1, OON75385.1, OON75386.1, OON74929.1, OON72633.1, OON72081.1, OON72070.1, OON72071.1
Haloacid dehalogenase-like hydrolase, and Tetracyclin repressor-like, C-terminal domain superfamily: OON75382.1, OON75410.1, OON75383.1, OON75385.1, OON75386.1, OON72070.1, OON72071.1
